stearate biosynthesis III (fungi) in Minicystis rosea
Subsystem of Minicystis-rosea (paromita98/RECONSTRUCTION-OF-GENOME-SCALE-METABOLIC-MODEL), a genome-scale metabolic model of Minicystis rosea. It holds 42 reactions and 24 genes.

- H2O + Palmitoyl-CoA -> H+ + CoA + Palmitate in the cytosol. Palmitoyl-CoA hydrolase (EC 3.1.2.2), no gene assigned.
- H+ + NADH + But-2-enoyl-[acyl-carrier protein] -> NAD + Butyryl-ACP in the cytosol. Butyryl-[acyl-carrier protein]:malonyl-CoA C-acyltransferase(decarboxylating, oxoacyl- and enoyl-reducing) (EC 2.3.1.86), encoded by NZ_CP016211_1_13304001_13305551 or NZ_CP016211_1_13551650_13550145 or NZ_CP016211_1_3178756_3177104 or NZ_CP016211_1_5282130_5280631 or NZ_CP016211_1_8035431_8036960 or NZ_CP016211_1_8438867_8440465 or NZ_CP016211_1_9373393_9375018.
- H+ + Butyryl-ACP + Malonyl-acyl-carrierprotein- -> CO2 + 3-Oxohexanoyl-[acp] + ACP in the cytosol. butyryl-[acyl-carrier protein]:malonyl-[acyl-carrier-protein] C-acyltransferase (decarboxylating) (EC 2.3.1.86), encoded by NZ_CP016211_1_13304001_13305551 or NZ_CP016211_1_13551650_13550145 or NZ_CP016211_1_13983376_13982402 or NZ_CP016211_1_3178756_3177104 or NZ_CP016211_1_3443720_3442746 or NZ_CP016211_1_5282130_5280631 or NZ_CP016211_1_5654920_5653655 or NZ_CP016211_1_5961538_5960567 or NZ_CP016211_1_8035431_8036960 or NZ_CP016211_1_8438867_8440465 or NZ_CP016211_1_9373393_9375018.
- NADP + D-3-Hydroxyhexanoyl-[acp] <-> H+ + NADPH + 3-Oxohexanoyl-[acp] in the cytosol. (3R)-3-Hydroxyhexanoyl-[acyl-carrier-protein]:NADP+ oxidoreductase (EC 2.3.1.86), encoded by NZ_CP016211_1_13304001_13305551 or NZ_CP016211_1_13551650_13550145 or NZ_CP016211_1_3178756_3177104 or NZ_CP016211_1_3427563_3426823 or NZ_CP016211_1_5282130_5280631 or NZ_CP016211_1_8035431_8036960 or NZ_CP016211_1_8438867_8440465 or NZ_CP016211_1_9373393_9375018.
- Acetyl-CoA + ACP <-> CoA + Acetyl-ACP in the cytosol. acetyl-CoA:[acyl-carrier-protein] S-acetyltransferase (EC 2.3.1.38), encoded by (NZ_CP016211_1_11092982_11086092 or NZ_CP016211_1_3306683_3299469 or NZ_CP016211_1_3312991_3306824 or NZ_CP016211_1_3319440_3313033 or NZ_CP016211_1_3332032_3324326 or NZ_CP016211_1_3343126_3335324 or NZ_CP016211_1_3352576_3345668 or NZ_CP016211_1_946471_955791 or NZ_CP016211_1_958996_968469) and (NZ_CP016211_1_11097479_11094462 or NZ_CP016211_1_11100772_11097758 or NZ_CP016211_1_3324271_3321116).
- H+ + Malonyl-acyl-carrierprotein- + Acetyl-ACP -> CO2 + Acetoacetyl-ACP + ACP in the cytosol. Acyl-[acyl-carrier-protein]:malonyl-[acyl-carrier-protein] C-acyltransferase (decarboxylating) (EC 2.3.1.86), encoded by NZ_CP016211_1_13304001_13305551 or NZ_CP016211_1_13551650_13550145 or NZ_CP016211_1_13983376_13982402 or NZ_CP016211_1_3178756_3177104 or NZ_CP016211_1_3443720_3442746 or NZ_CP016211_1_5282130_5280631 or NZ_CP016211_1_5654920_5653655 or NZ_CP016211_1_5961538_5960567 or NZ_CP016211_1_8035431_8036960 or NZ_CP016211_1_8438867_8440465 or NZ_CP016211_1_9373393_9375018.
- NADP + (R)-3-Hydroxybutanoyl-[acyl-carrier protein] <-> H+ + NADPH + Acetoacetyl-ACP in the cytosol. (3R)-3-Hydroxybutanoyl-[acyl-carrier protein]:NADP+ oxidoreductase (EC 2.3.1.86), encoded by NZ_CP016211_1_13304001_13305551 or NZ_CP016211_1_13551650_13550145 or NZ_CP016211_1_3178756_3177104 or NZ_CP016211_1_3427563_3426823 or NZ_CP016211_1_5282130_5280631 or NZ_CP016211_1_8035431_8036960 or NZ_CP016211_1_8438867_8440465 or NZ_CP016211_1_9373393_9375018.
- Malonyl-CoA + ACP -> CoA + Malonyl-acyl-carrierprotein- in the cytosol. Malonyl-CoA:[acyl-carrier-protein] S-malonyltransferase (EC 2.3.1.86), encoded by NZ_CP016211_1_13304001_13305551 or NZ_CP016211_1_13551650_13550145 or NZ_CP016211_1_3178756_3177104 or NZ_CP016211_1_5282130_5280631 or NZ_CP016211_1_8035431_8036960 or NZ_CP016211_1_8438867_8440465 or NZ_CP016211_1_9373393_9375018.
- H+ + Octanoyl-ACP + Malonyl-acyl-carrierprotein- -> CO2 + 3-oxodecanoyl-acp + ACP in the cytosol. Octanoyl-[acyl-carrier protein]:malonyl-[acyl-carrier-protein] C-acyltransferase (decarboxylating) (EC 2.3.1.86), encoded by NZ_CP016211_1_13304001_13305551 or NZ_CP016211_1_13551650_13550145 or NZ_CP016211_1_13983376_13982402 or NZ_CP016211_1_3178756_3177104 or NZ_CP016211_1_3443720_3442746 or NZ_CP016211_1_5282130_5280631 or NZ_CP016211_1_5654920_5653655 or NZ_CP016211_1_5961538_5960567 or NZ_CP016211_1_8035431_8036960 or NZ_CP016211_1_8438867_8440465 or NZ_CP016211_1_9373393_9375018.
- H+ + NADPH + 3-oxodecanoyl-acp -> NADP + (R)-3-Hydroxydecanoyl-[acyl-carrier protein] in the cytosol. (3R)-3-Hydroxydecanoyl-[acyl-carrier-protein]:NADP+ oxidoreductase (EC 2.3.1.86), encoded by NZ_CP016211_1_13304001_13305551 or NZ_CP016211_1_13551650_13550145 or NZ_CP016211_1_3178756_3177104 or NZ_CP016211_1_3427563_3426823 or NZ_CP016211_1_5282130_5280631 or NZ_CP016211_1_8035431_8036960 or NZ_CP016211_1_8438867_8440465 or NZ_CP016211_1_9373393_9375018.
- (R)-3-Hydroxydecanoyl-[acyl-carrier protein] <-> H2O + (2E)-Decenoyl-[acp] in the cytosol. (3R)-3-Hydroxybutanoyl-[acyl-carrier-protein] hydro-lyase (EC 2.3.1.86), encoded by NZ_CP016211_1_13304001_13305551 or NZ_CP016211_1_13551650_13550145 or NZ_CP016211_1_3178756_3177104 or NZ_CP016211_1_5282130_5280631 or NZ_CP016211_1_8035431_8036960 or NZ_CP016211_1_8438867_8440465 or NZ_CP016211_1_9373393_9375018.
- H+ + NADH + (2E)-Decenoyl-[acp] -> NAD + Decanoyl-ACP in the cytosol. Decanoyl-[acyl-carrier protein]:malonyl-CoA C-acyltransferase(decarboxylating, oxoacyl- and enoyl-reducing) (EC 2.3.1.86), encoded by NZ_CP016211_1_13304001_13305551 or NZ_CP016211_1_13551650_13550145 or NZ_CP016211_1_3178756_3177104 or NZ_CP016211_1_5282130_5280631 or NZ_CP016211_1_8035431_8036960 or NZ_CP016211_1_8438867_8440465 or NZ_CP016211_1_9373393_9375018.
- H+ + Decanoyl-ACP + Malonyl-acyl-carrierprotein- -> CO2 + 3-oxododecanoyl-acp + ACP in the cytosol. Decanoyl-[acyl-carrier protein]:malonyl-[acyl-carrier-protein] C-acyltransferase (decarboxylating) (EC 2.3.1.86), encoded by NZ_CP016211_1_13304001_13305551 or NZ_CP016211_1_13551650_13550145 or NZ_CP016211_1_13983376_13982402 or NZ_CP016211_1_3178756_3177104 or NZ_CP016211_1_3443720_3442746 or NZ_CP016211_1_5282130_5280631 or NZ_CP016211_1_5654920_5653655 or NZ_CP016211_1_5961538_5960567 or NZ_CP016211_1_8035431_8036960 or NZ_CP016211_1_8438867_8440465 or NZ_CP016211_1_9373393_9375018.
- NADP + D-3-Hydroxydodecanoyl-[acp] <-> H+ + NADPH + 3-oxododecanoyl-acp in the cytosol. (3R)-3-Hydroxydodecanoyl-[acyl-carrier-protein]:NADP+ oxidoreductase (EC 2.3.1.86), encoded by NZ_CP016211_1_13304001_13305551 or NZ_CP016211_1_13551650_13550145 or NZ_CP016211_1_3178756_3177104 or NZ_CP016211_1_3427563_3426823 or NZ_CP016211_1_5282130_5280631 or NZ_CP016211_1_8035431_8036960 or NZ_CP016211_1_8438867_8440465 or NZ_CP016211_1_9373393_9375018.
- H+ + Myristoyl-ACP + Malonyl-acyl-carrierprotein- -> CO2 + 3-oxohexadecanoyl-acp + ACP in the cytosol. Tetradecanoyl-[acyl-carrier protein]:malonyl-[acyl-carrier-protein] C-acyltransferase (decarboxylating) (EC 2.3.1.86), encoded by NZ_CP016211_1_13304001_13305551 or NZ_CP016211_1_13551650_13550145 or NZ_CP016211_1_13983376_13982402 or NZ_CP016211_1_3178756_3177104 or NZ_CP016211_1_3443720_3442746 or NZ_CP016211_1_5282130_5280631 or NZ_CP016211_1_5654920_5653655 or NZ_CP016211_1_5961538_5960567 or NZ_CP016211_1_8035431_8036960 or NZ_CP016211_1_8438867_8440465 or NZ_CP016211_1_9373393_9375018.
- NADP + R-3-hydroxypalmitoyl-acyl-carrierprotein- <-> H+ + NADPH + 3-oxohexadecanoyl-acp in the cytosol. (3R)-3-Hydroxypalmitoyl-[acyl-carrier-protein]:NADP+ oxidoreductase (EC 2.3.1.86), encoded by NZ_CP016211_1_13304001_13305551 or NZ_CP016211_1_13551650_13550145 or NZ_CP016211_1_3178756_3177104 or NZ_CP016211_1_3427563_3426823 or NZ_CP016211_1_5282130_5280631 or NZ_CP016211_1_8035431_8036960 or NZ_CP016211_1_8438867_8440465 or NZ_CP016211_1_9373393_9375018.
- H+ + Dodecanoyl-ACP + Malonyl-acyl-carrierprotein- -> CO2 + 3-oxotetradecanoyl-acp + ACP in the cytosol. dodecanoyl-[acyl-carrier-protein]:malonyl-[acyl-carrier-protein] C-acyltransferase (decarboxylating) (EC 2.3.1.86), encoded by NZ_CP016211_1_13304001_13305551 or NZ_CP016211_1_13551650_13550145 or NZ_CP016211_1_13983376_13982402 or NZ_CP016211_1_3178756_3177104 or NZ_CP016211_1_3443720_3442746 or NZ_CP016211_1_5282130_5280631 or NZ_CP016211_1_5654920_5653655 or NZ_CP016211_1_5961538_5960567 or NZ_CP016211_1_8035431_8036960 or NZ_CP016211_1_8438867_8440465 or NZ_CP016211_1_9373393_9375018.
- NADP + HMA <-> H+ + NADPH + 3-oxotetradecanoyl-acp in the cytosol. (3R)-3-Hydroxytetradecanoyl-[acyl-carrier-protein]:NADP+ oxidoreductase (EC 2.3.1.86), encoded by NZ_CP016211_1_13304001_13305551 or NZ_CP016211_1_13551650_13550145 or NZ_CP016211_1_3178756_3177104 or NZ_CP016211_1_3427563_3426823 or NZ_CP016211_1_5282130_5280631 or NZ_CP016211_1_8035431_8036960 or NZ_CP016211_1_8438867_8440465 or NZ_CP016211_1_9373393_9375018.
- H+ + Hexanoyl-ACP + Malonyl-acyl-carrierprotein- -> CO2 + 3-oxooctanoyl-acp + ACP in the cytosol. hexanoyl-[acyl-carrier protein]:malonyl-[acyl-carrier-protein] C-acyltransferase (decarboxylating) (EC 2.3.1.86), encoded by NZ_CP016211_1_13304001_13305551 or NZ_CP016211_1_13551650_13550145 or NZ_CP016211_1_13983376_13982402 or NZ_CP016211_1_3178756_3177104 or NZ_CP016211_1_3443720_3442746 or NZ_CP016211_1_5282130_5280631 or NZ_CP016211_1_5654920_5653655 or NZ_CP016211_1_5961538_5960567 or NZ_CP016211_1_8035431_8036960 or NZ_CP016211_1_8438867_8440465 or NZ_CP016211_1_9373393_9375018.
- NADP + (R)-3-Hydroxyoctanoyl-[acyl-carrier protein] <-> H+ + NADPH + 3-oxooctanoyl-acp in the cytosol. (3R)-3-Hydroxyoctanoyl-[acyl-carrier-protein]:NADP+ oxidoreductase (EC 2.3.1.86), encoded by NZ_CP016211_1_13304001_13305551 or NZ_CP016211_1_13551650_13550145 or NZ_CP016211_1_3178756_3177104 or NZ_CP016211_1_3427563_3426823 or NZ_CP016211_1_5282130_5280631 or NZ_CP016211_1_8035431_8036960 or NZ_CP016211_1_8438867_8440465 or NZ_CP016211_1_9373393_9375018.
- H+ + NADH + (2E)-Dodecenoyl-[acp] -> NAD + Dodecanoyl-ACP in the cytosol. Dodecanoyl-[acyl-carrier protein]:malonyl-CoA C-acyltransferase(decarboxylating, oxoacyl- and enoyl-reducing) (EC 2.3.1.86), encoded by NZ_CP016211_1_13304001_13305551 or NZ_CP016211_1_13551650_13550145 or NZ_CP016211_1_3178756_3177104 or NZ_CP016211_1_5282130_5280631 or NZ_CP016211_1_8035431_8036960 or NZ_CP016211_1_8438867_8440465 or NZ_CP016211_1_9373393_9375018.
- D-3-Hydroxyhexanoyl-[acp] <-> H2O + (2E)-Hexenoyl-[acp] in the cytosol. (3R)-3-Hydroxybutanoyl-[acyl-carrier-protein] hydro-lyase (EC 2.3.1.86), encoded by NZ_CP016211_1_13304001_13305551 or NZ_CP016211_1_13551650_13550145 or NZ_CP016211_1_3178756_3177104 or NZ_CP016211_1_5282130_5280631 or NZ_CP016211_1_8035431_8036960 or NZ_CP016211_1_8438867_8440465 or NZ_CP016211_1_9373393_9375018.
- H+ + NADH + (2E)-Hexenoyl-[acp] -> NAD + Hexanoyl-ACP in the cytosol. Hexanoyl-[acyl-carrier protein]:malonyl-CoA C-acyltransferase(decarboxylating, oxoacyl- and enoyl-reducing) (EC 2.3.1.86), encoded by NZ_CP016211_1_13304001_13305551 or NZ_CP016211_1_13551650_13550145 or NZ_CP016211_1_3178756_3177104 or NZ_CP016211_1_5282130_5280631 or NZ_CP016211_1_8035431_8036960 or NZ_CP016211_1_8438867_8440465 or NZ_CP016211_1_9373393_9375018.
- R-3-hydroxypalmitoyl-acyl-carrierprotein- <-> H2O + (2E)-Hexadecenoyl-[acp] in the cytosol. (3R)-3-Hydroxypalmitoyl-[acyl-carrier-protein] hydro-lyase (EC 2.3.1.86), encoded by NZ_CP016211_1_13304001_13305551 or NZ_CP016211_1_13551650_13550145 or NZ_CP016211_1_3178756_3177104 or NZ_CP016211_1_5282130_5280631 or NZ_CP016211_1_8035431_8036960 or NZ_CP016211_1_8438867_8440465 or NZ_CP016211_1_9373393_9375018.
- H+ + NADH + (2E)-Hexadecenoyl-[acp] -> NAD + hexadecanoyl-acp in the cytosol. Hexadecanoyl-[acyl-carrier protein]:malonyl-CoA C-acyltransferase(decarboxylating, oxoacyl- and enoyl-reducing) (EC 2.3.1.86), encoded by NZ_CP016211_1_13304001_13305551 or NZ_CP016211_1_13551650_13550145 or NZ_CP016211_1_3178756_3177104 or NZ_CP016211_1_5282130_5280631 or NZ_CP016211_1_8035431_8036960 or NZ_CP016211_1_8438867_8440465 or NZ_CP016211_1_9373393_9375018.
- (R)-3-Hydroxyoctanoyl-[acyl-carrier protein] -> H2O + (2E)-Octenoyl-[acp] in the cytosol. (3R)-3-Hydroxybutanoyl-[acyl-carrier-protein] hydro-lyase (EC 2.3.1.86), encoded by NZ_CP016211_1_13304001_13305551 or NZ_CP016211_1_13551650_13550145 or NZ_CP016211_1_3178756_3177104 or NZ_CP016211_1_5282130_5280631 or NZ_CP016211_1_8035431_8036960 or NZ_CP016211_1_8438867_8440465 or NZ_CP016211_1_9373393_9375018.
- H+ + NADH + (2E)-Octenoyl-[acp] -> NAD + Octanoyl-ACP in the cytosol. Octanoyl-[acyl-carrier protein]:malonyl-CoA C-acyltransferase(decarboxylating, oxoacyl- and enoyl-reducing) (EC 2.3.1.86), encoded by NZ_CP016211_1_13304001_13305551 or NZ_CP016211_1_13551650_13550145 or NZ_CP016211_1_3178756_3177104 or NZ_CP016211_1_5282130_5280631 or NZ_CP016211_1_8035431_8036960 or NZ_CP016211_1_8438867_8440465 or NZ_CP016211_1_9373393_9375018.
- HMA <-> H2O + (2E)-Tetradecenoyl-[acp] in the cytosol. (3R)-3-Hydroxypalmitoyl-[acyl-carrier-protein] hydro-lyase (EC 2.3.1.86), encoded by NZ_CP016211_1_13304001_13305551 or NZ_CP016211_1_13551650_13550145 or NZ_CP016211_1_3178756_3177104 or NZ_CP016211_1_5282130_5280631 or NZ_CP016211_1_8035431_8036960 or NZ_CP016211_1_8438867_8440465 or NZ_CP016211_1_9373393_9375018.
- H+ + NADH + (2E)-Tetradecenoyl-[acp] -> NAD + Myristoyl-ACP in the cytosol. Tetradecanoyl-[acyl-carrier protein]:malonyl-CoA C-acyltransferase(decarboxylating, oxoacyl- and enoyl-reducing) (EC 2.3.1.86), encoded by NZ_CP016211_1_13304001_13305551 or NZ_CP016211_1_13551650_13550145 or NZ_CP016211_1_3178756_3177104 or NZ_CP016211_1_5282130_5280631 or NZ_CP016211_1_8035431_8036960 or NZ_CP016211_1_8438867_8440465 or NZ_CP016211_1_9373393_9375018.
- H2O + Decanoyl-CoA -> H+ + CoA + Decanoate in the cytosol. decanoyl-CoA hydrolase (EC 3.1.2.2), no gene assigned.
- H2O + Lauroyl-CoA -> H+ + CoA + ddca in the cytosol. lauroyl-CoA hydrolase (EC 3.1.2.2), no gene assigned.
- H2O + Myristoyl-CoA -> H+ + CoA + Myristic acid in the cytosol. myristoyl-CoA hydrolase (EC 3.1.2.2), no gene assigned.
- H2O + strcoa -> H+ + CoA + ocdca in the cytosol. Stearoyl-CoA hydrolase (EC 3.1.2.2), no gene assigned.
- H2O + Icosanoyl-CoA -> 2 H+ + CoA + Arachidic acid in the cytosol. Icosanoyl-CoA hydrolase (EC 3.1.2.2), no gene assigned.
- H2O + Oleoyl-CoA -> H+ + CoA + Oleate in the cytosol. Oleoyl-CoA hydrolase (EC 3.1.2.2), no gene assigned.
- H2O + Linoleoyl-CoA -> 2 H+ + CoA + Linoleate in the cytosol. Linoleoyl-CoA hydrolase (EC 3.1.2.2), no gene assigned.
- H2O + alpha-Linolenoyl-CoA -> 2 H+ + CoA + Linolenate in the cytosol. rxn11713 (EC 3.1.2.2), no gene assigned.
- H2O + (5Z,8Z,11Z,14Z,17Z)-Icosapentaenoyl-CoA -> 2 H+ + CoA + Eicosapentaenoic acid in the cytosol. rxn11714 (EC 3.1.2.2), no gene assigned.
- H2O + (4Z,7Z,10Z,13Z,16Z,19Z)-Docosahexaenoyl-CoA -> 2 H+ + CoA + Docosahexaenoic acid in the cytosol. rxn11715 (EC 3.1.2.2), no gene assigned.
- H2O + gamma-Linolenoyl-CoA -> 2 H+ + CoA + Gamolenic acid in the cytosol. rxn11716 (EC 3.1.2.2), no gene assigned.
- H2O + 8,11,14-Icosatrienoyl-CoA -> 2 H+ + CoA + 8,11,14-Icosatrienoate in the cytosol. rxn11717 (EC 3.1.2.2), no gene assigned.
- H2O + Arachidonyl-CoA -> 2 H+ + CoA + Arachidonate in the cytosol. rxn11718 (EC 3.1.2.2), no gene assigned.